Organism: Acetobacter pasteurianus. Proteins placed by automatic annotation (unreviewed entries).

Sub-pathway: acetyl-CoA from acetate
Step 1 of 2: acetate kinase (EC 2.7.2.1). Genes: ackA (APE01nite_09960, A0A4Y3TUL0)
  acetate + ATP = acetyl phosphate + ADP [RHEA:11352]

Pathway: acetyl-CoA biosynthesis (metabolic intermediate biosynthesis) in Acetobacter pasteurianus.
